DUMP biosynthesis in Rhodoferax koreensis

Class: Pyrimidine metabolism. Proteins placed by automatic annotation (unreviewed entries).

Sub-pathway: dUMP from dCTP (dUTP route)
Step 2 of 2: dUTP diphosphatase (EC 3.6.1.23). Genes: dut (RD110_10640, A0A1P8JUY9)
  dUTP + H2O = dUMP + diphosphate + H(+) [RHEA:10248]
